Organism: Schizosaccharomyces pombe

Inferred computationally, by protein orthology, from the curated human pathway; names of forms and residue numbers follow that pathway's proteins.

Steps:

Step 1. VLDLR:PCSK9:Clathrin-coated vesicle translocates from the plasma membrane to lysosomal membrane
Inputs: VLDL:PCSK9:Clathrin:AP2 [plasma membrane]
Outputs: VLDL:PCSK9:Clathrin:AP2 [lysosomal membrane]
Where:
  VLDL:PCSK9:Clathrin:AP2 = complex of VLDL:PCSK9, Clathrin:AP-2 complex
  VLDL:PCSK9 = complex of Ghost homologue of VLDLR, Homologues of PCSK9
  Homologues of PCSK9 = any of isp6, psp3
  Clathrin:AP-2 complex = complex of Clathrin, AP-2 complex
  Clathrin = complex of 3 chc1(2-1675), 3 clc1
  AP-2 complex = complex of apl3(1-977), Homologues of AP2B1, aps2, apm4(1-435)
  Homologues of AP2B1 = any of apl1, apl2(1-937)
References, PMID: 18039658, 17452316

Genes (9): apl1, apl2, apl3, apm4, aps2, chc1, clc1, isp6, psp3

Pathway: VLDLR internalisation and degradation
Reactome R-SPO-8866427; GO: low-density lipoprotein particle receptor catabolic process (GO:0032802)

Parent pathway: Plasma lipoprotein clearance

References, PMID: 18039658